Organism: Oropetium thomaeum
Source: OthomaeumCyc enzyme list, placed on PMN pathways by enzyme name (computationally predicted pathway/genome database)

Reaction steps:
1. chorismate => prephenate (EC 5.4.99.5)
   enzyme: chorismate mutase, encoded by Oropetium_20150105_02209, Oropetium_20150105_18394, Oropetium_20150105_12615, Oropetium_20150105_12616
2. prephenate + L-glutamate <=> L-arogenate + 2-oxoglutarate (EC 2.6.1.79)
   no enzyme is linked to this step in the database
3. H+ + L-arogenate => CO2 + H2O + L-phenylalanine (EC 4.2.1.91)
   enzyme: arogenate dehydratase, encoded by Oropetium_20150105_08696, Oropetium_20150105_21665, Oropetium_20150105_28378, Oropetium_20150105_06353

Genes (8): Oropetium_20150105_02209, Oropetium_20150105_18394, Oropetium_20150105_12615, Oropetium_20150105_12616, Oropetium_20150105_08696, Oropetium_20150105_21665, Oropetium_20150105_28378, Oropetium_20150105_06353

The pathway described above is: L-phenylalanine biosynthesis II

Identifier: PWY-3462
Pathway class: L-phenylalanine Biosynthesis
Part of: superpathway of L-phenylalanine and L-tyrosine biosynthesis
Evidence in the reference record: computational

Summary (from the reference record of this pathway):
The three aromatic amino acids, tryptophan, tyrosine, and phenylalanine, derived from the common precursor chorismate, are not only constituents of proteins but also precursors of many secondary metabolites found in plants. There are two possible routes to synthesize phenylalanine from the intermediate prephenate: via arogenate by the activity of prephenate aminotransferase or via phenylpyruvate by the activity of prephenate dehydratase. The phenylpyruvate route has been confirmed in many microorganisms including E.coli and yeast. However, compiling evidence suggests that many plants employ the arogenate route. There is so far no evidence for the phenylpyruvate route in plants. Prephenate dehydratase has never been detected in any plants. Yet, the two alternative routes have been reported co-exist in many microorganisms. Arogenate is the branch-point and the immediate precursor for the synthesis of both tyrosine and phenylalanine. Arogenate dehydratase is the key enzyme channeling arogenate towards phenylalanine synthesis. Its activity is strongly feedback inhibited by phenylalanine.
